CTP biosynthesis via salvage pathway in Chryseobacterium potabilaquae

Class: Pyrimidine metabolism. Proteins placed by automatic annotation (unreviewed entries).

Sub-pathway: CTP from cytidine
Step 1 of 3: uridine/cytidine kinase (EC 2.7.1.48). Genes: udk (CHRY9293_02843, A0A6N4X7R4)
  cytidine + ATP = CMP + ADP + H(+) [RHEA:24674]
  uridine + ATP = UMP + ADP + H(+) [RHEA:16825]
